L-alanine degradation via dehydrogenase pathway in Halopolyspora algeriensis

Class: Amino-acid degradation. Proteins placed by automatic annotation (unreviewed entries).

Sub-pathway: NH(3) and pyruvate from L-alanine
Step 1 of 1: alanine dehydrogenase (EC 1.4.1.1). Genes: DFQ14_103281 (A0A368VTJ7)
  L-alanine + NAD(+) + H2O = pyruvate + NH4(+) + NADH + H(+) [RHEA:18405]
